Organism: Carica papaya
Source: MapMan bin assignment (PLAZA 5.0)

Genes assigned to this bin (1):
- Cpa.g.sc128.24

MapMan bin: RNA biosynthesis > RNA polymerase I-dependent transcription > transcription initiation factor (CCG/MEE12)
Identifier: 15.2.3
Parent bin: RNA biosynthesis > RNA polymerase I-dependent transcription
